Cir1
Organism: Mus musculus (translated from human by orthology)
Evidence: text mining, prediction, high-throughput screens or automatic expansion of pathway diagrams; not curated as such by hand
Identifier: Q9DA19
Protein name: Corepressor of RBPJ and splicing regulator

Text-mined or predicted regulation:
Transcription factors without a cited paper, each regulates transcription of Cir1: Ctcf, Ets1, Fos, Foxa1, Hnf4a [PAZAR, DoRothEA confidence D]